A KEGG organism pathway
Organism: Flavobacterium alkalisoli (Prokaryotes > Bacteria > Bacteroidota > Flavobacterium)
Projected from a reference pathway through KEGG orthologs, so not all of it need apply to this organism.

## Reaction sequence 1 (genes listed for only part of it)
1) Propanoyl-CoA => (S)-Methylmalonyl-CoA. Reaction R01859. No gene is listed for this step.
2) (S)-Methylmalonyl-CoA <=> (R)-Methylmalonyl-CoA. (R)-Methylmalonyl-CoA <=> (S)-Methylmalonyl-CoA (R02765, EC 5.1.99.1). Catalysed by methylmalonyl-CoA/ethylmalonyl-CoA epimerase: mce (FUA48_04995).
3) (R)-Methylmalonyl-CoA <=> Succinyl-CoA (R00833, EC 5.4.99.2). Catalysed by methylmalonyl-CoA mutase: FUA48_00215, scpA (FUA48_00220).

## Further reactions
* L-Leucine <=> 4-Methyl-2-oxopentanoate. L-Leucine + 2-Oxoglutarate <=> 4-Methyl-2-oxopentanoate + L-Glutamate (R01090, EC 2.6.1.42). Catalysed by branched-chain amino acid aminotransferase: FUA48_08350, FUA48_16430.
* 4-Methyl-2-oxopentanoate + Thiamin diphosphate => 3-Methyl-1-hydroxybutyl-ThPP. 4-Methyl-2-oxopentanoate + Thiamin diphosphate <=> 3-Methyl-1-hydroxybutyl-ThPP + CO2 (R07601, EC 1.2.4.4). Catalysed by 2-oxoisovalerate dehydrogenase E1 component: FUA48_13845.
* 3-Methyl-1-hydroxybutyl-ThPP + Enzyme N6-(lipoyl)lysine <=> [Dihydrolipoyllysine-residue (2-methylpropanoyl)transferase] S-(3-methylbutanoyl)dihydrolipoyllysine + Thiamin diphosphate (R07602, EC 1.2.4.4). Catalysed by 2-oxoisovalerate dehydrogenase E1 component: FUA48_13845.
* Enzyme N6-(dihydrolipoyl)lysine => Enzyme N6-(lipoyl)lysine. Enzyme N6-(dihydrolipoyl)lysine + NAD+ <=> Enzyme N6-(lipoyl)lysine + NADH + H+ (R07618, EC 1.8.1.4). Catalysed by dihydrolipoyl dehydrogenase: lpdA (FUA48_13950), lpdA (FUA48_14380).
* 3-Methylcrotonyl-CoA => 3-Methylglutaconyl-CoA. ATP + 3-Methylcrotonyl-CoA + HCO3- <=> ADP + Orthophosphate + 3-Methylglutaconyl-CoA (R04138, EC 6.4.1.4). Catalysed by 3-methylcrotonyl-CoA carboxylase beta subunit: FUA48_12205.
* (S)-3-Hydroxy-3-methylglutaryl-CoA => Acetoacetate. (S)-3-Hydroxy-3-methylglutaryl-CoA <=> Acetyl-CoA + Acetoacetate (R01360, EC 4.1.3.4). Catalysed by hydroxymethylglutaryl-CoA lyase: FUA48_15410.
* L-Leucine <=> 4-Methyl-2-oxopentanoate. L-Leucine + H2O + NAD+ <=> 4-Methyl-2-oxopentanoate + Ammonia + NADH + H+ (R01088, EC 1.4.1.9). Catalysed by leucine dehydrogenase: FUA48_15455.
* 3-Methyl-2-oxobutanoic acid + Thiamin diphosphate => 2-Methyl-1-hydroxypropyl-ThPP. 3-Methyl-2-oxobutanoic acid + Thiamin diphosphate <=> 2-Methyl-1-hydroxypropyl-ThPP + CO2 (R07599, EC 1.2.4.4). Catalysed by 2-oxoisovalerate dehydrogenase E1 component: FUA48_13845.
* 2-Methyl-1-hydroxypropyl-ThPP + Enzyme N6-(lipoyl)lysine <=> [Dihydrolipoyllysine-residue (2-methylpropanoyl)transferase] S-(2-methylpropanoyl)dihydrolipoyllysine + Thiamin diphosphate (R07600, EC 1.2.4.4). Catalysed by 2-oxoisovalerate dehydrogenase E1 component: FUA48_13845.
* (S)-3-Methyl-2-oxopentanoic acid + Thiamin diphosphate => 2-Methyl-1-hydroxybutyl-ThPP. (S)-3-Methyl-2-oxopentanoic acid + Thiamin diphosphate <=> 2-Methyl-1-hydroxybutyl-ThPP + CO2 (R07603, EC 1.2.4.4). Catalysed by 2-oxoisovalerate dehydrogenase E1 component: FUA48_13845.
* Enzyme N6-(lipoyl)lysine + 2-Methyl-1-hydroxybutyl-ThPP => [Dihydrolipoyllysine-residue (2-methylpropanoyl)transferase] S-(2-methylbutanoyl)dihydrolipoyllysine + Thiamin diphosphate. 2-Methyl-1-hydroxybutyl-ThPP + Enzyme N6-(lipoyl)lysine <=> [Dihydrolipoyllysine-residue (2-methylpropanoyl)transferase] S-(2-methylbutanoyl)dihydrolipoyllysine + Thiamin diphosphate (R07604, EC 1.2.4.4). Catalysed by 2-oxoisovalerate dehydrogenase E1 component: FUA48_13845.
* Acetyl-CoA <=> Acetoacetyl-CoA. 2 Acetyl-CoA <=> CoA + Acetoacetyl-CoA (R00238, EC 2.3.1.9). Catalysed by acetyl-CoA C-acetyltransferase: FUA48_12555, FUA48_13060, FUA48_02305.
* Acetyl-CoA + Acetoacetyl-CoA => (S)-3-Hydroxy-3-methylglutaryl-CoA. (S)-3-Hydroxy-3-methylglutaryl-CoA + CoA <=> Acetyl-CoA + H2O + Acetoacetyl-CoA (R01978, EC 2.3.3.10). Catalysed by hydroxymethylglutaryl-CoA synthase: FUA48_04870.
* (S)-Methylmalonate semialdehyde => Methylmalonate. (S)-Methylmalonate semialdehyde + NAD+ + H2O <=> Methylmalonate + NADH + H+ (R03869, EC 1.2.1.3). Catalysed by aldehyde dehydrogenase (NAD+): FUA48_03515.
* Acetoacetate <=> Acetoacetyl-CoA. Succinyl-CoA + Acetoacetate <=> Succinate + Acetoacetyl-CoA (R00410, EC 2.8.3.5). Catalysed by 3-oxoacid CoA-transferase subunit A: FUA48_03585; 3-oxoacid CoA-transferase subunit B: FUA48_03590.
* L-Valine <=> 3-Methyl-2-oxobutanoic acid. L-Valine + 2-Oxoglutarate <=> 3-Methyl-2-oxobutanoic acid + L-Glutamate (R01214, EC 2.6.1.42). Catalysed by branched-chain amino acid aminotransferase: FUA48_08350, FUA48_16430.
* L-Valine <=> 3-Methyl-2-oxobutanoic acid. L-Valine + H2O + NAD+ <=> 3-Methyl-2-oxobutanoic acid + Ammonia + NADH + H+ (R01434, EC 1.4.1.9). Catalysed by leucine dehydrogenase: FUA48_15455.
* L-Isoleucine <=> (S)-3-Methyl-2-oxopentanoic acid. L-Isoleucine + 2-Oxoglutarate <=> (S)-3-Methyl-2-oxopentanoic acid + L-Glutamate (R02199, EC 2.6.1.42). Catalysed by branched-chain amino acid aminotransferase: FUA48_08350, FUA48_16430.

This pathway is Valine, leucine and isoleucine degradation - Flavobacterium alkalisoli.
KEGG pathway fak00280
Class: Metabolism > Amino acid metabolism
